Organism: Terfezia boudieri ATCC MYA-4762. Proteins placed by automatic annotation (unreviewed entries).

Sub-pathway: S-adenosyl-L-methionine from L-methionine
Step 1 of 1: methionine adenosyltransferase (EC 2.5.1.6). Genes: L211DRAFT_833428 (A0A3N4M5Z3)
  L-methionine + ATP + H2O = S-adenosyl-L-methionine + phosphate + diphosphate [RHEA:21080]

Not placed at a step:
Other members. Genes: L211DRAFT_855954 (A0A3N4LW34)

Pathway: S-adenosyl-L-methionine biosynthesis (amino-acid biosynthesis) in Terfezia boudieri ATCC MYA-4762.
